Organism: Brassica napus
Source: MapMan bin assignment (PLAZA 5.0)

Genes assigned to this bin (2):
- A09p51870
- C08p34610

MapMan bin: RNA biosynthesis > DNA-dependent RNA polymerase (Pol) complexes > Pol I-V shared regulatory components > subunit 8
Identifier: 15.1.6.6
Parent bin: RNA biosynthesis > DNA-dependent RNA polymerase (Pol) complexes > Pol I-V shared regulatory components
